# beta-Lactam resistance - Pandoraea thiooxydans
KEGG pathway ptx01501
Organism: Pandoraea thiooxydans (Prokaryotes > Bacteria > Betaproteobacteria > Pandoraea)
Derived from the reference map by orthology, which does not show that the pathway is active here.
Class: Human Diseases > Drug resistance: antimicrobial

Interactions and regulation (reference wiring, genes placed by orthology):
  Key: -> activation, -| inhibition, => induced expression, =| repressed expression, --- binding, -+- dissociation, ..> indirect effect, -/- lost interaction, ... state change.
  ABW99_04610 [ampC] -| beta-Lactam antibiotics
  beta-Lactam antibiotics -| ABW99_03550 [mrcA]/ABW99_18230 [mrcA]; ABW99_00930 [ftsI]/ABW99_18850 [ftsI]; the complex of ABW99_04810 [acrB] group (ABW99_04810 [acrB], ABW99_07450 [acrB], ABW99_09970 [acrB], ABW99_20435 [acrB]) + ABW99_04595 [acrA] group (ABW99_04595 [acrA], ABW99_04815 [acrA], ABW99_07445 [acrA], ABW99_09965 [acrA], ABW99_20430 [acrA]) + ABW99_07460 [tolC] group (ABW99_07460 [tolC], ABW99_00215 [oprM], ABW99_05010 [oprM], ABW99_08780 [oprM], ABW99_16690 [oprM], ABW99_20440 [oprM])
  beta-Lactam antibiotics -> ABW99_16160 [ampG] (indirect effect)
  ABW99_16160 [ampG] -> ABW99_12670 [nagZ] (indirect effect)

Genes:
  ABW99_16160: AmpG family muropeptide MFS transporter [K08218]
  ABW99_12670: beta-N-acetylhexosaminidase [K01207; EC 3.2.1.52]
  ABW99_04610: class C beta-lactamase [K01467; EC 3.5.2.6]
  ABW99_04595: hypothetical protein [K03585]
  ABW99_04815: efflux transporter periplasmic adaptor subunit [K03585]
  ABW99_07445: efflux transporter periplasmic adaptor subunit [K03585]
  ABW99_09965: hypothetical protein [K03585]
  ABW99_20430: efflux transporter periplasmic adaptor subunit [K03585]
  ABW99_04810: multidrug efflux protein [K18138]
  ABW99_07450: multidrug transporter AcrB [K18138]
  ABW99_09970: hypothetical protein [K18138]
  ABW99_20435: multidrug efflux RND transporter permease [K18138]
  ABW99_00215: RND transporter [K18139]
  ABW99_05010: RND transporter [K18139]
  ABW99_08780: MarR family transcriptional regulator [K18139]
  ABW99_16690: RND transporter [K18139]
  ABW99_20440: multidrug transporter [K18139]
  ABW99_07460: porin [K12340]
  ABW99_03550: penicillin-binding protein [K05366; EC 2.4.99.28, 3.4.16.4]
  ABW99_18230: penicillin-binding protein [K05366; EC 2.4.99.28, 3.4.16.4]
  ABW99_00930: cell division protein [K03587; EC 3.4.16.4]
  ABW99_18850: cell division protein [K03587; EC 3.4.16.4]
